Organism: Kocuria tytonis. Proteins placed by automatic annotation (unreviewed entries).

Sub-pathway: 4-amino-2-methyl-5-diphosphomethylpyrimidine from 5-amino-1-(5-phospho-D-ribosyl)imidazole
Step 2 of 3: hydroxymethylpyrimidine kinase (EC 2.7.1.49); phosphooxymethylpyrimidine kinase (EC 2.7.4.7). Genes: C1C97_002390 (A0A495A903)
  4-amino-5-hydroxymethyl-2-methylpyrimidine + ATP = 4-amino-2-methyl-5-(phosphooxymethyl)pyrimidine + ADP + H(+) [RHEA:23096]
  4-amino-2-methyl-5-(phosphooxymethyl)pyrimidine + ATP = 4-amino-2-methyl-5-(diphosphooxymethyl)pyrimidine + ADP [RHEA:19893]

Sub-pathway: thiamine phosphate from 4-amino-2-methyl-5-diphosphomethylpyrimidine and 4-methyl-5-(2-phosphoethyl)-thiazole
Step 1 of 1: thiamine phosphate synthase (EC 2.5.1.3). Genes: thiE (C1C97_005710, A0A495AB29)
  2-(2-carboxy-4-methylthiazol-5-yl)ethyl phosphate + 4-amino-2-methyl-5-(diphosphooxymethyl)pyrimidine + 2 H(+) = thiamine phosphate + CO2 + diphosphate [RHEA:47848]
  2-[(2R,5Z)-2-carboxy-4-methylthiazol-5(2H)-ylidene]ethyl phosphate + 4-amino-2-methyl-5-(diphosphooxymethyl)pyrimidine + 2 H(+) = thiamine phosphate + CO2 + diphosphate [RHEA:47844]
  4-methyl-5-(2-phosphooxyethyl)-thiazole + 4-amino-2-methyl-5-(diphosphooxymethyl)pyrimidine + H(+) = thiamine phosphate + diphosphate [RHEA:22328]

Sub-pathway: thiamine diphosphate from thiamine phosphate
Step 1 of 1: thiamine-phosphate kinase (EC 2.7.4.16). Genes: thiL (C1C97_002865, A0A495AB32)
  thiamine phosphate + ATP = thiamine diphosphate + ADP [RHEA:15913]

Not placed at a step:
Member: pyridoxal kinase (EC 2.7.1.35). Genes: C1C97_006495 (A0A495A6I5)
  pyridoxal + ATP = pyridoxal 5'-phosphate + ADP + H(+) [RHEA:10224]
Member: glycine oxidase (EC 1.4.3.19). Genes: thiO (C1C97_005715, A0A495AB88)
  glycine + O2 + H2O = glyoxylate + H2O2 + NH4(+) [RHEA:11532]
Member: thiazole synthase (EC 2.8.1.10). Genes: thiG (C1C97_005725, A0A495ADT5)
  [ThiS sulfur-carrier protein]-C-terminal-Gly-aminoethanethioate + 2-iminoacetate + 1-deoxy-D-xylulose 5-phosphate = [ThiS sulfur-carrier protein]-C-terminal Gly-Gly + 2-[(2R,5Z)-2-carboxy-4-methylthiazol-5(2H)-ylidene]ethyl phosphate + 2 H2O + H(+) [RHEA:26297]

Pathway: thiamine diphosphate biosynthesis (cofactor biosynthesis) in Kocuria tytonis.
